A KEGG organism pathway
Organism: Scomber scombrus (Atlantic mackerel) (Eukaryotes > Animals > Fishes > other Teleostei)
Derived from the reference map by orthology, which does not show that the pathway is active here.

## Reactions
* Phenylpyruvate <=> L-Phenylalanine. L-Phenylalanine + 2-Oxoglutarate <=> Phenylpyruvate + L-Glutamate (R00694, EC 2.6.1.1, 2.6.1.5). Catalysed by tyrosine aminotransferase: tat (133982391); aspartate aminotransferase, cytoplasmic: 133976830, got1l1 (133978849), got1 (133991730); aspartate aminotransferase, mitochondrial: got2b (133983192).
* 3-(4-Hydroxyphenyl)pyruvate <=> L-Tyrosine. L-Tyrosine + 2-Oxoglutarate <=> 3-(4-Hydroxyphenyl)pyruvate + L-Glutamate (R00734, EC 2.6.1.1, 2.6.1.5). Catalysed by tyrosine aminotransferase: tat; aspartate aminotransferase, cytoplasmic: 133976830, got1l1, got1; aspartate aminotransferase, mitochondrial: got2b.
* L-Phenylalanine => Phenylpyruvate. L-Phenylalanine + H2O + Oxygen <=> Phenylpyruvate + Ammonia + Hydrogen peroxide (R00689, EC 1.4.3.2). Catalysed by L-amino-acid oxidase: il4i1 (133980904), 134005891, 134005963, 134006291.
* L-Phenylalanine => L-Tyrosine. Tetrahydrobiopterin + L-Phenylalanine + Oxygen <=> Dihydrobiopterin + L-Tyrosine + H2O (R01795, EC 1.14.16.1). Catalysed by phenylalanine-4-hydroxylase: pah (134004294).
* L-Tyrosine => 3-(4-Hydroxyphenyl)pyruvate. L-Tyrosine + H2O + Oxygen <=> 3-(4-Hydroxyphenyl)pyruvate + Ammonia + Hydrogen peroxide (R00729, EC 1.4.3.2). Catalysed by L-amino-acid oxidase: il4i1, 134005891, 134005963, 134006291.

Name of this pathway: Phenylalanine, tyrosine and tryptophan biosynthesis - Scomber scombrus (Atlantic mackerel)
KEGG pathway ssco00400
Class: Metabolism > Amino acid metabolism
